Cell wall organisation > pectin > modification and degradation > polygalacturonase activities > non-catalytic polygalacturonase regulator
Brassica napus, MapMan bin assignment (PLAZA 5.0)

Identifier: 21.3.5.1.4
Parent bin: Cell wall organisation > pectin > modification and degradation > polygalacturonase activities

Genes assigned to this bin (6):
- C09p21900
- A09p17590
- A07p31090
- A07p36750
- C06p44230
- C06p36120
